A KEGG organism pathway
Organism: Leptospira kobayashii (Prokaryotes > Bacteria > Spirochaetota > Leptospira)
Genes are placed on KEGG's reference pathway by orthology. The organism may not use every step.

[Reaction sequence 1]
1. Pimeloyl-[acyl-carrier protein] => 8-Amino-7-oxononanoate. Pimeloyl-[acyl-carrier protein] + L-Alanine <=> 8-Amino-7-oxononanoate + Acyl-carrier protein + CO2 (R10124, EC 2.3.1.47). Catalysed by 8-amino-7-oxononanoate synthase: bioF (LPTSP3_g28440).
2. New starting compound: Pimeloyl-CoA => 8-Amino-7-oxononanoate. Pimeloyl-CoA + L-Alanine <=> 8-Amino-7-oxononanoate + CoA + CO2 (R03210, EC 2.3.1.47). Catalysed by 8-amino-7-oxononanoate synthase: bioF.
3. 8-Amino-7-oxononanoate => 7,8-Diaminononanoate. S-Adenosyl-L-methionine + 8-Amino-7-oxononanoate <=> S-Adenosyl-4-methylthio-2-oxobutanoate + 7,8-Diaminononanoate (R03231, EC 2.6.1.62). Catalysed by adenosylmethionine---8-amino-7-oxononanoate aminotransferase: bioA (LPTSP3_g27280).
4. 7,8-Diaminononanoate => Dethiobiotin. ATP + 7,8-Diaminononanoate + CO2 <=> ADP + Orthophosphate + Dethiobiotin (R03182, EC 6.3.3.3). Catalysed by dethiobiotin synthetase: bioD (LPTSP3_g27290).
5. Dethiobiotin => Biotin. Dethiobiotin + Sulfur donor + 2 S-Adenosyl-L-methionine + 2 e- + 2 H+ <=> Biotin + 2 L-Methionine + 2 5'-Deoxyadenosine (R01078, EC 2.8.1.6). Catalysed by biotin synthase: bioB (LPTSP3_g27270).

[Further reactions]
3-Ketoglutaryl-[acp] methyl ester => 3-Hydroxyglutaryl-[acp] methyl ester. 3-Ketoglutaryl-[acp] methyl ester + NADPH + H+ <=> 3-Hydroxyglutaryl-[acp] methyl ester + NADP+ (R10116, EC 1.1.1.100). Catalysed by 3-oxoacyl-[acyl-carrier protein] reductase: fabG_1 (LPTSP3_g00160), fabG_2 (LPTSP3_g00420), LPTSP3_g08210, fabG_5 (LPTSP3_g20660).
3-Ketopimeloyl-[acp] methyl ester => 3-Hydroxypimeloyl-[acp] methyl ester. 3-Ketopimeloyl-[acp] methyl ester + NADPH + H+ <=> 3-Hydroxypimeloyl-[acp] methyl ester + NADP+ (R10120, EC 1.1.1.100). Catalysed by 3-oxoacyl-[acyl-carrier protein] reductase: fabG_1, fabG_2, LPTSP3_g08210, fabG_5.
8-Amino-7-(carboxyamino)nonanoate => Dethiobiotin. 8-Amino-7-(carboxyamino)nonanoate + ATP <=> Dethiobiotin + ADP + Orthophosphate (R12934, EC 6.3.3.3). Catalysed by dethiobiotin synthetase: bioD.
Biotin => Biotinyl-5'-AMP. ATP + Biotin <=> Diphosphate + Biotinyl-5'-AMP (R01074, EC 6.3.4.15). Catalysed by BirA family transcriptional regulator, biotin operon repressor / biotin---[acetyl-CoA-carboxylase] ligase: birA (LPTSP3_g34200).
Biotinyl-5'-AMP => Holo-[carboxylase]. Biotinyl-5'-AMP + Apo-[carboxylase] <=> AMP + Holo-[carboxylase] (R05145, EC 6.3.4.15). Catalysed by BirA family transcriptional regulator, biotin operon repressor / biotin---[acetyl-CoA-carboxylase] ligase: birA.

The pathway described above: Biotin metabolism - Leptospira kobayashii
KEGG pathway lkb00780
Class: Metabolism > Metabolism of cofactors and vitamins

[Modules complete in this genome]
Biotin biosynthesis, pimeloyl-ACP/CoA => biotin (M00123)
